A KEGG organism pathway
Organism: Xanthomonas euroxanthea (Prokaryotes > Bacteria > other Gammaproteobacteria > Xanthomonas)
Projected from a reference pathway through KEGG orthologs, so not all of it need apply to this organism.

## Reactions
- sn-Glycerol 3-phosphate => 1-Acyl-sn-glycerol 3-phosphate. sn-Glycerol 3-phosphate + Acyl-CoA <=> 1-Acyl-sn-glycerol 3-phosphate + CoA (R00851, EC 2.3.1.15). Catalysed by glycerol-3-phosphate O-acyltransferase: plsB (XSP_004000).
- 1-Acyl-sn-glycerol 3-phosphate => Phosphatidate. Phosphatidate + CoA <=> 1-Acyl-sn-glycerol 3-phosphate + Acyl-CoA (R02241, EC 2.3.1.51). Catalysed by 1-acyl-sn-glycerol-3-phosphate acyltransferase: XSP_003879.
- Glycerol => sn-Glycerol 3-phosphate. ATP + Glycerol <=> ADP + sn-Glycerol 3-phosphate (R00847, EC 2.7.1.30). Catalysed by glycerol kinase: glpK (XSP_000367).
- 1,2-Diacyl-sn-glycerol => Phosphatidate. ATP + 1,2-Diacyl-sn-glycerol <=> ADP + Phosphatidate (R02240, EC 2.7.1.107). Catalysed by diacylglycerol kinase (ATP): XSP_000842.
- D-Glyceraldehyde <=> D-Glycerate. D-Glyceraldehyde + NAD+ + H2O <=> D-Glycerate + NADH + H+ (R01752, EC 1.2.1.3). Catalysed by aldehyde dehydrogenase (NAD+): XSP_000868.
- D-Glycerate => 2-Phospho-D-glycerate. D-Glycerate + ATP <=> 2-Phospho-D-glycerate + ADP (R08572, EC 2.7.1.165). Catalysed by glycerate 2-kinase: XSP_004099.
- Glycerol <=> D-Glyceraldehyde. Glycerol + NADP+ <=> D-Glyceraldehyde + NADPH + H+ (R01041, EC 1.1.1.2). Catalysed by alcohol dehydrogenase (NADP+): XSP_000030.

## Compounds on the reference map, across all species
UDP-glucose; Acyl-CoA; sn-Glycerol 3-phosphate; D-Glucose 1-phosphate; Glycerone phosphate; Glycerol; Fatty acid; Acyl-[acyl-carrier protein]; Glycerone; 3-Phospho-D-glycerate; D-Glycerate; Phosphatidate; Triacylglycerol; D-Glyceraldehyde; 2-Phospho-D-glycerate; 1,2-Diacyl-sn-glycerol; 1-Acyl-sn-glycerol 3-phosphate; 3-Hydroxypropanal; 1-Acylglycerol; Acyl phosphate; Propane-1,3-diol; 1,2-Diacyl-3-beta-D-galactosyl-sn-glycerol; 3-D-Glucosyl-1,2-diacylglycerol; 2-Acyl-3-O-(beta-D-galactosyl)-sn-glycerol; 1,2-Diacyl-3-[3-(alpha-D-N-acetylneuraminyl)-beta-D-galactosyl]-sn-glycerol; 3-beta-D-Galactosyl-sn-glycerol; Digalactosyl-diacylglycerol; Acyl1-monogalactosyl-diacylglycerol; Diglucosyldiacylglycerol; Glycerophosphoglycoglycerolipid; Lipoteichoic acid; 1,2-Diacyl-3-alpha-D-glucosyl-sn-glycerol; alpha-Kojibiosyldiacylglycerol; UDP-6-sulfoquinovose; Sulfoquinovosyldiacylglycerol; Glycerophosphoglycoglycerolipid; Lipoteichoic acid; 1,2-Diacyl-3-O-[beta-D-galactosyl-(1->6)-beta-D-galactosyl]-sn-glycerol

This pathway is Glycerolipid metabolism - Xanthomonas euroxanthea.
KEGG pathway xeu00561
Class: Metabolism > Lipid metabolism

## Related pathways
- Glycolysis / Gluconeogenesis; Fatty acid degradation; Glycerophospholipid metabolism
